A KEGG organism pathway
Organism: Frigoriglobus tundricola (Prokaryotes > Bacteria > Planctomycetota > Frigoriglobus)
Derived from the reference map by orthology, which does not show that the pathway is active here.

[Interactions and regulation (reference wiring, genes placed by orthology)]
  FTUN_4189 [MMAB] activates Cob(II)alamin by binding.

[Genes]
  FTUN_4189: ATP:Cob(I)alamin adenosyltransferase [K00798; EC 2.5.1.17]
  FTUN_2651: 5-methyltetrahydrofolate--homocysteine methyltransferase [K00548; EC 2.1.1.13]

Name of this pathway: Cobalamin transport and metabolism - Frigoriglobus tundricola
KEGG pathway ftj04980
Class: Organismal Systems > Digestive system
